Protein homeostasis > protein quality control > Hsp60 chaperone system
Salvia bowleyana, MapMan bin assignment (PLAZA 5.0)

Identifier: 19.1.7
Parent bin: Protein homeostasis > protein quality control
Child terms with annotated genes: Protein homeostasis > protein quality control > Hsp60 chaperone system > chaperone (Hsp60) (6); Protein homeostasis > protein quality control > Hsp60 chaperone system > Hsp60-co-chaperone (Hsp20) (1); Protein homeostasis > protein quality control > Hsp60 chaperone system > Hsp60-co-chaperone (Hsp10) (5)

Protein homeostasis > protein quality control > Hsp60 chaperone system > chaperone (Hsp60) (6):
SalBow2G0241, SalBow3G0279, SalBow6G0429, SalBow7G3713, SalBow8G3362, SalBow8G3595

Protein homeostasis > protein quality control > Hsp60 chaperone system > Hsp60-co-chaperone (Hsp20) (1):
SalBow6G2263

Protein homeostasis > protein quality control > Hsp60 chaperone system > Hsp60-co-chaperone (Hsp10) (5):
SalBow5G2779, SalBow8G0408, SalBow8G0519, SalBow6G3567, SalBow2G3332
